nonaprenyl diphosphate biosynthesis II

Organism: Zea mays M37W
Source: MaizeGDB_E2P2_M37W E2P2 pathway table (computationally predicted pathway/genome database)

Reaction steps:
1. geranylgeranyl diphosphate + 5 3-methylbut-3-en-1-yl diphosphate => all-trans-nonaprenyl diphosphate + 5 diphosphate (EC 2.5.1.85; RXN-11486)
   enzyme: all-trans-nonaprenyl-diphosphate synthase [geranylgeranyl-diphosphate specific], encoded by Zm00032ab309900

Genes (1): Zm00032ab309900

Identifier: PWY-6520
Synonyms: solanesyl diphosphate biosynthesis; solanesyl pyrophosphate biosynthesis
Pathway class: Polyprenyl Biosynthesis
Linked pathways: (2E,6E)-farnesyl diphosphate -> trans, trans-farnesyl diphosphate biosynthesis
Evidence in the reference record: computational

Summary (from the reference record of this pathway):
Isoprenoids are among the most diverse and widely distributed natural compounds. They include both essential products (sterols, quinones, prenylated proteins, chlorophylls) and secondary metabolites (plant terpenoids and hormones) [PMID 15024605]. In this pathway all-trans-geranyl-geranyl diphosphate and multiple units of isopentenyl diphosphate (IPP) undergo a series of polymerizations to form a polyisoprenoid chain of nine units, known as all-trans-nonaprenyl diphosphate or solanesyl diphosphate. In most organisms, the enzyme that adds the isoprenyl units to form all-trans-nonaprenyl diphosphate prefers geranyl diphosphate, as described in nonaprenyl diphosphate biosynthesis I. However, the enzymes found in Arabidopsis thaliana were shown to prefer all-trans-geranyl-geranyl diphosphate [PMID 12437513]. Additional isoprenoid units are added to a maximal length that is determined by the specific synthase. Most organisms generate polyprenyl chains of predominantly one length. Once completed, the polyprenyl chain is incorporated into other molecules, such as quinones. However, the enzyme that attaches the polyprenyl chain to the quinone precursor molecule does not have a preference towards a particular length. Thus, the length of the polyprenyl chain in the mature quinone molecule is determined by the predominant polyprenyl diphosphate synthase enzyme of the organism. Quinones with nine isoprenyl units in the side chains are very common. They are the predominant form of plastoquinones, found in green plants and cyanobacteria, and are the major quinones in some large Gram-negative and Gram-positive genera, including the Pseudomonads and the Streptococci. Nine-isoprenyl quinones are also found in many animals, including the rat. Arabidopsis thaliana col possesses two alleles of solanesyl diphosphate synthases - SPS2 supplies the precursor of the plastoquinone side-chain, while SPS1 contributes to the biosynthesis of the ubiquinone side-chain [PMID 15784989]. A third view of the pathway (PWY-5805-ARA) shows FPP as the starting compound and explicitly depicts the intermediate compounds.
